Oxidative phosphorylation in Kingella potus

Class: Energy metabolism. Proteins placed by automatic annotation (unreviewed entries).

Member: cytochrome-c oxidase (EC 7.1.1.9). Genes: NCTC13336_00797 (A0A377R1F6)
  4 Fe(II)-[cytochrome c] + O2 + 8 H(+)(in) = 4 Fe(III)-[cytochrome c] + 2 H2O + 4 H(+)(out) [RHEA:11436]
Other members. Genes: ccoP2 (NCTC13336_00800, A0A377R2R5)
